A KEGG organism pathway
Organism: Actinotignum urinale (Prokaryotes > Bacteria > Actinomycetota > Actinotignum)
The steps and any description are KEGG's general ones. This genome's genes are matched to them by orthology.
Only part of this genome's gene assignments is listed here.

Reactions
Dhurrin => (S)-4-Hydroxymandelonitrile. Dhurrin + H2O <=> (S)-4-Hydroxymandelonitrile + beta-D-Glucose (R10035, EC 3.2.1.21). Catalysed by beta-glucosidase: CJ184_000355, CJ184_002680.
Glycine <=> L-Serine. 5,10-Methylenetetrahydrofolate + Glycine + H2O <=> Tetrahydrofolate + L-Serine (R00945, EC 2.1.2.1). Catalysed by glycine hydroxymethyltransferase: glyA (CJ184_005230).
Prunasin => Mandelonitrile. Prunasin + H2O <=> Mandelonitrile + D-Glucose (R02558, EC 3.2.1.21). Catalysed by beta-glucosidase: CJ184_000355, CJ184_002680.
Amygdalin => Prunasin. Prunasin + D-Glucose <=> Amygdalin + H2O (R02985, EC 3.2.1.21). Catalysed by beta-glucosidase: CJ184_000355, CJ184_002680.
Lotaustralin => (2R)-2-Hydroxy-2-methylbutanenitrile. Lotaustralin + H2O <=> (2R)-2-Hydroxy-2-methylbutanenitrile + beta-D-Glucose (R10039, EC 3.2.1.21). Catalysed by beta-glucosidase: CJ184_000355, CJ184_002680.
Linamarin => Acetone cyanohydrin. Linamarin + H2O <=> Acetone cyanohydrin + beta-D-Glucose (R10040, EC 3.2.1.21). Catalysed by beta-glucosidase: CJ184_000355, CJ184_002680.

Name of this pathway: Cyanoamino acid metabolism - Actinotignum urinale
KEGG pathway auu00460
Class: Metabolism > Metabolism of other amino acids
